One carbon pool by folate - Dolichospermum heterosporum
KEGG pathway dht00670
Organism: Dolichospermum heterosporum (Prokaryotes > Bacteria > Cyanobacteriota > Dolichospermum)
The steps and any description are KEGG's general ones. This genome's genes are matched to them by orthology.
Only part of this genome's gene assignments is listed here.
Class: Metabolism > Metabolism of cofactors and vitamins

## C1-unit interconversion, prokaryotes (module M00140, partly present)
1. Tetrahydrofolate <=> 5,10-Methylenetetrahydrofolate. 5,10-Methylenetetrahydrofolate + Glycine + H2O <=> Tetrahydrofolate + L-Serine (R00945, EC 2.1.2.1). Catalysed by glycine hydroxymethyltransferase: NG743_04140.
2. 5,10-Methylenetetrahydrofolate <=> 5,10-Methenyltetrahydrofolate. 5,10-Methylenetetrahydrofolate + NADP+ <=> 5,10-Methenyltetrahydrofolate + NADPH (R01220, EC 1.5.1.5). Catalysed by methylenetetrahydrofolate dehydrogenase (NADP+) / methenyltetrahydrofolate cyclohydrolase: folD (NG743_21130).
3. 5,10-Methenyltetrahydrofolate <=> 10-Formyltetrahydrofolate. 5,10-Methenyltetrahydrofolate + H2O <=> 10-Formyltetrahydrofolate + H+ (R01655, EC 3.5.4.9). Catalysed by methylenetetrahydrofolate dehydrogenase (NADP+) / methenyltetrahydrofolate cyclohydrolase: folD.
4. 10-Formyltetrahydrofolate <=> Tetrahydrofolate. Reaction R00943.

## Methionine degradation (module M00035, partly present)
1. L-Methionine => S-Adenosyl-L-methionine. Orthophosphate + Diphosphate + S-Adenosyl-L-methionine <=> ATP + L-Methionine + H2O (R00177, EC 2.5.1.6). Catalysed by S-adenosylmethionine synthetase: metK (NG743_13535).
2. S-Adenosyl-L-methionine => S-Adenosyl-L-homocysteine. S-Adenosyl-L-methionine + DNA cytosine <=> S-Adenosyl-L-homocysteine + 5-Methylcytosine in DNA (R04858, EC 2.1.1.37). Catalysed by DNA (cytosine-5)-methyltransferase 1: NG743_03555.
3. S-Adenosyl-L-homocysteine => L-Homocysteine. S-Adenosyl-L-homocysteine + H2O <=> Adenosine + L-Homocysteine (R00192, EC 3.13.2.1). Catalysed by adenosylhomocysteinase: ahcY (NG743_11260).
4. L-Serine + L-Homocysteine => L-Cystathionine. Reaction R01290.

## Further reactions
- 5-Methyltetrahydrofolate <=> Tetrahydrofolate. 5-Methyltetrahydrofolate + L-Homocysteine <=> Tetrahydrofolate + L-Methionine (R00946, EC 2.1.1.13). Catalysed by 5-methyltetrahydrofolate--homocysteine methyltransferase: metH (NG743_03515).
- Tetrahydrofolate <=> 5,10-Methylenetetrahydrofolate. [Protein]-S8-aminomethyldihydrolipoyllysine + Tetrahydrofolate <=> Dihydrolipoylprotein + 5,10-Methylenetetrahydrofolate + Ammonia (R04125, EC 2.1.2.10). Catalysed by glycine cleavage system T protein (aminomethyltransferase): gcvT (NG743_17885).
- 5,10-Methenyltetrahydrofolate => Folinic acid. Folinic acid <=> 5,10-Methenyltetrahydrofolate + H2O (R02300, EC 2.1.2.10). Catalysed by glycine cleavage system T protein (aminomethyltransferase): gcvT.
- 5,10-Methenyltetrahydrofolate => Tetrahydrofolate. 5'-Phosphoribosylglycinamide + 5,10-Methenyltetrahydrofolate + H2O <=> 5'-Phosphoribosyl-N-formylglycinamide + Tetrahydrofolate (R04326, EC 2.1.2.2). Catalysed by phosphoribosylglycinamide formyltransferase 1: purN (NG743_10940).
- 10-Formyltetrahydrofolate => Tetrahydrofolate. 10-Formyltetrahydrofolate + H2O <=> Formate + Tetrahydrofolate (R00944, EC 3.5.1.10). Catalysed by formyltetrahydrofolate deformylase: purU (NG743_16360).
- 10-Formyltetrahydrofolate <=> Tetrahydrofolate. 10-Formyltetrahydrofolate + 5'-Phosphoribosylglycinamide <=> Tetrahydrofolate + 5'-Phosphoribosyl-N-formylglycinamide (R04325, EC 2.1.2.2). Catalysed by phosphoribosylglycinamide formyltransferase 1: purN.
- 10-Formyltetrahydrofolate <=> Tetrahydrofolate. 10-Formyltetrahydrofolate + 1-(5'-Phosphoribosyl)-5-amino-4-imidazolecarboxamide <=> Tetrahydrofolate + 1-(5'-Phosphoribosyl)-5-formamido-4-imidazolecarboxamide (R04560, EC 2.1.2.3). Catalysed by phosphoribosylaminoimidazolecarboxamide formyltransferase / IMP cyclohydrolase: purH (NG743_03140).

## Other genes on the map
- gcvP (NG743_23280): glycine cleavage system P protein (glycine dehydrogenase) [K00281; EC 1.4.4.2]
- lpdA (NG743_00810): dihydrolipoyl dehydrogenase [K00382; EC 1.8.1.4]
- gcvH (NG743_17890): glycine cleavage system H protein [K02437]

## Modules complete in this genome
- Glycine cleavage system (M00621)
